Organism: Echinostoma caproni. Proteins placed by automatic annotation (unreviewed entries).

Sub-pathway: succinyl-CoA from propanoyl-CoA
Step 1 of 3: propionyl-CoA carboxylase (EC 6.4.1.3). Genes: ECPE_LOCUS5633 (A0A183AF98)
  propanoyl-CoA + hydrogencarbonate + ATP = (S)-methylmalonyl-CoA + ADP + phosphate + H(+) [RHEA:23720]

Pathway: propanoyl-CoA degradation (metabolic intermediate metabolism) in Echinostoma caproni.
